Galactose metabolism in Algoriphagus halophilus

Class: Carbohydrate metabolism. Proteins placed by automatic annotation (unreviewed entries).

Member: galactokinase (EC 2.7.1.6). Genes: galK (SAMN05444394_3595, A0A1N6H6H0)
  alpha-D-galactose + ATP = alpha-D-galactose 1-phosphate + ADP + H(+) [RHEA:13553]
Member: UDP-glucose 4-epimerase (EC 5.1.3.2). Genes: SAMN05444394_1818 (A0A1N6E7Q8)
  UDP-alpha-D-glucose = UDP-alpha-D-galactose [RHEA:22168]
